Organism: Rattus norvegicus (translated from human by orthology)
Evidence: text mining, prediction, high-throughput screens or automatic expansion of pathway diagrams; not curated as such by hand

Text-mined or predicted regulation:
1. Jun (Transcription factor Jun) induces transcription of [this gene product] [ExTRI, GEREDB; PMID 12454857, 16890608, 24309182]
2. Nr0b2 (Nuclear receptor subfamily 0 group B member 2) represses transcription of [this gene product] [ExTRI, GEREDB; PMID 12456679, 15239098, 15591588]
3. A6JNM5 induces transcription of [this gene product] [ExTRI; PMID 12055195]
4. Nr1h4 represses transcription of [this gene product] [ExTRI, GEREDB; PMID 15591588]
5. Rara induces transcription of [this gene product] [ExTRI, RegNetwork, TRED, DoRothEA confidence D; PMID 15239098]
6. Tcfl5 induces transcription of [this gene product] [ExTRI; PMID 18772362]
7. Transcription factors without a cited paper, each regulates transcription of [this gene product]: A0A0G2JSI8 [RegNetwork, TRED, DoRothEA confidence D]; A0A8I5ZMQ8, A6IHU9, Egr1, Foxa1, Gata2, Gata3, Prdm14, Tal1, Tfap2c [PAZAR, DoRothEA confidence D]

Target: Slc10a2
Identifier: Q62633
Protein name: Ileal sodium/bile acid cotransporter